Arginine biosynthesis in Acidaminococcus intestini RyC-MR95

Genome GCF_000230275.1 (Negativicutes); 10 of 12 orthologous groups present.

- ArgA, N-acetylglutamate synthase (COG1246; EC 2.3.1.1): ACIN_RS09060 (WP_009014507.1, 160 aa), ACIN_RS09065 (WP_009014508.1, 115 aa)
- ArgB, N-acetylglutamate kinase (COG0548; EC 2.7.2.8): ACIN_RS10050 (WP_009016374.1, 295 aa)
- ArgC, N-acetyl-gamma-glutamylphosphate reductase (COG0002; EC 1.2.1.38): ACIN_RS06790 (WP_009015449.1, 307 aa)
- ArgD, Acetylornithine aminotransferase (COG4992; EC 2.6.1.11;EC 2.6.1.17): ACIN_RS10045 (WP_009016375.1, 396 aa)
- ArgE, Acetylornithine deacetylase (COG0624; EC 3.5.1.16): ACIN_RS00690 (WP_009015725.1, 458 aa), ACIN_RS01290 (WP_009016032.1, 369 aa), ACIN_RS03370 (WP_014128275.1, 408 aa), ACIN_RS04095 (WP_016459597.1, 443 aa), ACIN_RS05490 (WP_009014747.1, 385 aa), ACIN_RS10085 (WP_227077548.1, 394 aa), ACIN_RS10485 (WP_009015392.1, 390 aa), ACIN_RS10645 (WP_009015418.1, 373 aa), ACIN_RS10940 (WP_009015167.1, 449 aa), ACIN_RS11075 (WP_009015339.1, 394 aa)
- CarA, Carbamoylphosphate synthase small subunit (COG0505; EC 6.3.5.5): ACIN_RS04870 (WP_009015699.1, 359 aa)
- CarB, Carbamoylphosphate synthase large subunit (COG0458; EC 6.3.5.5): ACIN_RS04875 (WP_009015698.1, 1068 aa)
- ArgF, Ornithine carbamoyltransferase (COG0078; EC 2.1.3.3): ACIN_RS10040 (WP_009016376.1, 313 aa)
- ArgG, Argininosuccinate synthase (COG0137; EC 6.3.4.5): ACIN_RS10035 (WP_009016377.1, 407 aa)
- ArgH, Argininosuccinate lyase (COG0165; EC 4.3.2.1): ACIN_RS10030 (WP_009016378.1, 470 aa)
Not found in this genome: ArgJ (COG1364), ArgD (COG0160)
